Organism: Lonicera japonica
Source: MapMan bin assignment (PLAZA 5.0)

Endoribonuclease (10):
Lj6A621T57, Lj2C1142G15, Lj1A89T72, Lj4A119G48, Lj5A102T90, Lj3A640G22, Lj6A778T61, Lj9A472G91, Lj2A1125T49, Lj1A73T40

Regulatory factor (10):
Lj9P632T17, Lj1P136T18, Lj7P570T44, Lj7P696T15, Lj8C47G13, Lj7A670T56, Lj2P380T43, Lj8A109G76, Lj4P365T8, Lj8C66T12

Regulatory factor (4):
Lj4A916T18, Lj5C32G11, Lj7A689G76, Lj9C534G6

Regulatory factor (7):
Lj1A337T22, Lj1C871T6, Lj9C359T16, Lj1A1228G74, Lj5A207T81, Lj4C52G14, Lj8A169G90

Ribonuclease (2):
Lj5C85G5, Lj9C488T17

MapMan bin: RNA processing > mRNA sequestration
Identifier: 16.8
Parent bin: RNA processing
Child terms with annotated genes: RNA processing > mRNA sequestration > mRNA endoribonuclease (G3BP) (10); RNA processing > mRNA sequestration > mRNA-binding regulatory factor (TZF) (10); RNA processing > mRNA sequestration > mRNA-binding regulatory factor (UBP1) (4); RNA processing > mRNA sequestration > mRNA-binding regulatory factor (RBP45/47) (7); RNA processing > mRNA sequestration > ribonuclease (TSN) (2)
